Gravitropism under normal or artificial gravity environments

Organism: Chondrus crispus
Source: Plant Reactome R-CCR-9826798; GO: gravitropism (GO:0009630)

Inferred computationally, by protein orthology, from the curated rice pathway; names of forms and residue numbers follow that pathway's proteins.

Parent pathway: Responses to stimuli: abiotic stimuli and stresses
Sub-pathways:
- Root gravitropism
- Shoot gravitropism: development, growth, and architecture of shoot in response to gravity

Members (sub-pathways included) (6): CHC_T00003000001, CHC_T00004955001, CHC_T00008473001, CHC_T00008662001, CHC_T00008779001, CHC_T00010024001
Oryza sativa Japonica Group genes: RBOHE, RBOHF